Ubiquinone biosynthesis in Proteus mirabilis HI4320

Genome GCF_000069965.1 (Gammaproteobacteria); 7 of 9 orthologous groups present.

- UbiC, Chorismate lyase (COG3161; EC 4.1.3.40): PMI_RS13570 (WP_004245914.1, 169 aa)
- UbiA, 4-hydroxybenzoate polyprenyltransferase (COG0382; EC 2.5.1.39): PMI_RS13565 (WP_004250107.1, 284 aa)
- UbiD, 3-polyprenyl-4-hydroxybenzoate decarboxylase catalytic subunit (COG0043; EC 4.1.1.98): PMI_RS17625 (WP_012368791.1, 489 aa)
- UbiX, 3-polyprenyl-4-hydroxybenzoate decarboxylase partner subunit (COG0163; EC 2.5.1.129): PMI_RS08740 (WP_004243729.1, 193 aa)
- UbiH, 2-polyprenyl-6-methoxyphenol hydroxylase (COG0654; EC 1.14.13.240): PMI_RS02210 (WP_086935844.1, 395 aa), PMI_RS09970 (WP_004248529.1, 411 aa), PMI_RS09975 (WP_004250387.1, 390 aa)
- AarF, Probable protein kinase of UbiI (COG0661): PMI_RS17585 (WP_004246119.1, 545 aa)
- UbiG, 2-polyprenyl-6-hydroxyphenol methylase (COG2227; EC 2.1.1.222): PMI_RS00125 (WP_004245193.1, 260 aa), PMI_RS08505 (WP_004243650.1, 245 aa)
Not found in this genome: COQ7 (COG2941), COQ4 (COG5031)
